Carbohydrate-active enzymes of one genome, by CAZy family (locus or protein name [GenBank protein]).
Glycoside Hydrolases (GH) in 48 proteins; GlycosylTransferases (GT) in 41 proteins; Carbohydrate Esterases (CE) in 6 proteins; Carbohydrate-Binding Modules (CBM) in 10 proteins

GH1
  AWA97_20195 [ATG63369.1]
  AWA97_12475 [ATG61967.1]
  AWA97_19025 [ATG64411.1]
  AWA97_00105 [ATG59776.1]
GH2
  AWA97_21720 [ATG63638.1]
  AWA97_12785 [ATG62023.1]
  AWA97_05700 (LacZ) [ATG60759.1]
GH3
  AWA97_09885 [ATG61514.1]
  AWA97_16020 [ATG62612.1]
GH4
  AWA97_02320 [ATG60168.1]
  AWA97_13420 [ATG62140.1]
GH8
  AWA97_24090 [ATG64068.1]
GH13
  AWA97_24365 [ATG64119.1]
  AWA97_02995 (TreC) [ATG60296.1]
  AWA97_11425 [ATG61776.1]
  AWA97_14530 [ATG62344.1]
GH23
  AWA97_10375 [ATG61599.1]
  AWA97_18365 [ATG63044.1]
  AWA97_03760 [ATG60421.1]
  AWA97_20595 [ATG63443.1]
GH23+CBM50+CBM50
  AWA97_05085 [ATG60655.1]
GH24
  AWA97_15795 [ATG62572.1]
  AWA97_10950 [ATG61693.1]
  AWA97_06795 [ATG60962.1]
GH25
  AWA97_15470 [ATG62516.1]
GH31
  AWA97_24835 [ATG64209.1]
GH32
  AWA97_17385 [ATG62865.1]
GH37
  AWA97_10395 (TreA) [ATG61603.1]
  AWA97_24015 (TreF) [ATG64056.1]
GH38
  AWA97_07870 [ATG61148.1]
  AWA97_14155 [ATG62276.1]
GH63
  AWA97_21740 [ATG63642.1]
GH65
  AWA97_11460 [ATG61782.1]
GH73
  AWA97_09755 (FlgJ) [ATG61488.1]
GH77
  AWA97_23445 [ATG63950.1]
GH102
  AWA97_19550 [ATG63260.1]
GH103
  AWA97_18950 [ATG63145.1]
GH108
  AWA97_17100 [ATG62812.1]
GH186
  AWA97_09595 (MdoG) [ATG64335.1]
  AWA97_11840 (MdoD) [ATG61855.1]
GHnc
  AWA97_25140 [ATG64461.1]
  AWA97_24360 [ATG64118.1]
  AWA97_09835 [ATG61504.1]
GT2
  AWA97_15125 [ATG62450.1]
  AWA97_24640 [ATG64171.1]
  AWA97_24100 (BcsA) [ATG64070.1]
  AWA97_15265 [ATG62477.1]
  AWA97_15245 [ATG62473.1]
  AWA97_09460 (PgaC) [ATG61433.1]
  AWA97_05785 [ATG60774.1]
  AWA97_16650 [ATG62727.1]
  AWA97_09600 [ATG61457.1]
GT4
  AWA97_24705 [ATG64184.1]
  AWA97_15220 (WcaI) [ATG62468.1]
  AWA97_15190 (WcaL) [ATG62462.1]
  AWA97_24680 [ATG64179.1]
  AWA97_15135 [ATG62452.1]
GT5
  AWA97_23525 [ATG63964.1]
GT8
  AWA97_24685 [ATG64180.1]
  AWA97_24695 [ATG64182.1]
GT9
  AWA97_24670 [ATG64177.1]
  AWA97_24710 [ATG64185.1]
  AWA97_17155 [ATG62822.1]
  AWA97_24665 [ATG64176.1]
GT19
  AWA97_04925 [ATG60630.1]
GT20
  AWA97_14365 [ATG62315.1]
GT26
  AWA97_00500 [ATG59846.1]
GT28
  AWA97_04400 (MurG) [ATG60532.1]
GT30
  AWA97_24715 [ATG64186.1]
GT35
  AWA97_23520 [ATG63963.1]
  AWA97_23450 [ATG63951.1]
GT51
  AWA97_22440 [ATG63768.1]
  AWA97_23325 [ATG63930.1]
  AWA97_04755 (MrcB) [ATG60597.1]
  AWA97_18165 [ATG63005.1]
GT56
  AWA97_00490 [ATG59844.1]
GT83
  AWA97_16665 [ATG62730.1]
GT100
  AWA97_15145 [ATG62454.1]
GT119
  AWA97_07380 [ATG61065.1]
  AWA97_04395 [ATG60531.1]
GT120
  AWA97_00495 [ATG59845.1]
GT121
  AWA97_24675 [ATG64178.1]
GT122
  AWA97_15140 [ATG62453.1]
GTnc
  AWA97_15255 (WcaC) [ATG62475.1]
CE4+GH153
  AWA97_09465 (PgaB) [ATG61434.1]
CE8
  AWA97_08090 [ATG61183.1]
CE9
  AWA97_22105 (NagA) [ATG63709.1]
  AWA97_07590 [ATG61099.1]
CE11
  AWA97_04430 (LpxC) [ATG60538.1]
CEnc
  AWA97_03350 [ATG64279.1]
CBM34+GH13
  AWA97_05985 [ATG60811.1]
  AWA97_14105 [ATG62267.1]
CBM48+GH13
  AWA97_23540 [ATG63967.1]
  AWA97_23535 [ATG63966.1]
CBM50
  AWA97_14165 [ATG62278.1]
  AWA97_20005 [ATG63332.1]
  AWA97_19185 [ATG63188.1]
  AWA97_18775 [ATG63115.1]
CBM69
  AWA97_14135 [ATG62272.1]

The entry described above is Escherichia coli O104:H21 str. CFSAN002236.